Purine metabolism in Halobacillus ihumii
Subsystem of 2686092.3 (emmamglass/ProbioticsAndWomensHealth), a genome-scale metabolic model of Halobacillus ihumii. It holds 86 reactions and 113 genes.
The model file names no subsystems; reactions are grouped by the subsystem or pathway that their identifiers have in BiGG, VMH, KEGG or MetaCyc, so a group may be only a fragment of its pathway.
Identifiers like pser:ABRG53_f005 are KEGG genes, often of other species, which seem to stand in for this genome's matching genes.

reaction | equation | compartment | EC | gene rule | PMID
rxn35429_c: Adenylate Cyclase, Nucleus | ATP -> cAMP + PPi + H+ | cytosol | 4.6.1.1 | pser:ABRG53_f005 or cyt:cce_4928 or lfs:HFV01_24045 or obg:Verru16b_02434 or cap:CLDAP_05270 or dal:Dalk_4220 or ter:Tery_3412 or shd:SUTH_02472 or dar:Daro_1993 or arp:NIES39_A07050 or len:LEP3755_10520 or bof:FQV39_14950 or hhg:XM38_019390 or arp:NIES39_E02730 or mic:Mic7113_3895 or aba:Acid345_2395 | -
rxn35432_c: Adenosine 3',5'-Phosphate 5'-Nucleotidohydrolase, Nucleus | H2O + cAMP -> AMP + H+ | cytosol | 3.1.4.17, 3.1.4.53 | ccoh:SAMEA4530647_0482 or nic:DSQ20_08145 | -
rxn35443_c: Guanylate Cyclase, Nucleus | GTP -> cGMP + PPi + H+ | cytosol | 4.6.1.1, 4.6.1.2 | pser:ABRG53_f005 or cyt:cce_4928 or lfs:HFV01_24045 or obg:Verru16b_02434 or cap:CLDAP_05270 or dal:Dalk_4220 or ter:Tery_3412 or shd:SUTH_02472 or dar:Daro_1993 or arp:NIES39_A07050 or len:LEP3755_10520 or bof:FQV39_14950 or hhg:XM38_019390 or arp:NIES39_E02730 or mic:Mic7113_3895 or aba:Acid345_2395 | -
rxn05115_c: 5-carboxyamino-1-(5-phospho-D-ribosyl)imidazole carboxymutase | 5'-Phosphoribosyl-4-carboxy-5-aminoimidazole -> 5-phosphoribosyl-5-carboxyaminoimidazole + H+ | cytosol | 5.4.99.18 | hhd:HBHAL_1588 | -
rxn31973_c: 5'-Nucleotidase | H2O + AMP -> Phosphate + Adenosine | cytosol | 3.1.3.5 | pms:KNP414_07378 or pms:KNP414_00934 or bcir:C2I06_22655 or grc:GI584_21575 or bxi:BK049_03570 or hmn:HM131_07410 or tco:Theco_3574 | -
rxn38020_c: ADENOSINE-KINASE-RXN | Adenosine + ATP -> ADP + AMP + H+ | cytosol | 2.7.1.20, 2.7.1.74 | hmn:HM131_01085 | -
rxn30188_c: Purine Nucleoside Phosphorylase | Phosphate + Adenosine <-> Adenine + Ribose 1-phosphate | cytosol | 2.4.2.1 | hli:HLI_17385 or hmn:HM131_10190 | -
rxn00926_c: Adenine aminohydrolase | H2O + H+ + Adenine <-> NH3 + HYXN | cytosol | 3.5.4.2 | acin:CBP34_04590 or hmn:HM131_15810 or hhd:HBHAL_1602 | -
rxn01358_c: Inosine:Phosphate Alpha-D-Ribosyltransferase | HYXN + Ribose 1-phosphate -> Phosphate + Inosine | cytosol | 2.4.2.1, 2.4.2.15 | hli:HLI_17385 or hmn:HM131_10190 | -
rxn30907_c: 5'-AMP nucleotidase | H2O + IMP <-> Inosine + Phosphate | cytosol | 3.1.3.5, 3.1.3.99 | pms:KNP414_07378 or pms:KNP414_00934 or bcir:C2I06_22655 or grc:GI584_21575 or bxi:BK049_03570 or hmn:HM131_07410 or tco:Theco_3574 | -
rxn37600_c: Inosinase | H2O + Inosine <-> HYXN + beta-D-Ribofuranose | cytosol | 3.2.2.1, 3.2.2.2 | far:ABE41_018645 or hli:HLI_03225 or bhk:B4U37_04505 or brw:GOP56_21000 | -
rxn01985_c: Deoxyinosine:orthophosphate ribosyltransferase | HYXN + deoxyribose-1-phosphate -> Deoxyinosine + Phosphate | cytosol | 2.4.2.1, 2.4.2.4 | hli:HLI_17385 or hmn:HM131_10190 | -
rxn32969_c: Hypoxanthine Phosphoribosyltransferase | PRPP + HYXN -> PPi + H+ + IMP | cytosol | 2.4.2.8 | hmn:HM131_00710 | -
rxn27944_c: IMP dehydrogenase | H2O + NAD + IMP <-> NADH + H+ + XMP | cytosol | 1.1.1.205 | atm:ANT_08520 or zpr:ZPR_0865 or mst:Msp_0431 or mig:Metig_1011 or acf:AciM339_0729 or hmn:HM131_01140 or prd:F7984_00070 | -
rxn33762_c: Xanthosine 5'-Phosphate Phosphohydrolase | XMP + H2O -> Xanthosine + Phosphate | cytosol | 3.1.3.5 | pms:KNP414_07378 or pms:KNP414_00934 or bcir:C2I06_22655 or grc:GI584_21575 or bxi:BK049_03570 or hmn:HM131_07410 or tco:Theco_3574 | -
rxn32246_c: RXN0-363 | H2O + Xanthosine <-> D-Ribose + XAN | cytosol | 3.2.2.1, 3.2.2.8 | far:ABE41_018645 or hli:HLI_03225 or bhk:B4U37_04505 or brw:GOP56_21000 | -
rxn33382_c: Xanthosine:Orthophosphate Ribosyltransferase | XAN + Ribose 1-phosphate -> Phosphate + Xanthosine | cytosol | 2.4.2.-, 2.4.2.1 | hli:HLI_17385 or hmn:HM131_10190 | -
rxn33365_c: Xmp:Pyrophosphate Phosphoribosyltransferase | PRPP + XAN -> PPi + H+ + XMP | cytosol | 2.4.2.22, 2.4.2.8 | clo:HMPREF0868_1085 or hmn:HM131_00710 or hmn:HM131_13185 | -
rxn27919_c: Gmp Synthetase | ATP + NH3 + XMP -> PPi + AMP + 3 H+ + GMP | cytosol | 6.3.4.1, 6.3.5.2 | hmn:HM131_17920 or lsz:JCM16776_0247 | -
rxn30908_c: 5'-AMP nucleotidase | GMP + H2O <-> Guanosine + Phosphate | cytosol | 3.1.3.5 | pms:KNP414_07378 or pms:KNP414_00934 or bcir:C2I06_22655 or grc:GI584_21575 or bxi:BK049_03570 or hmn:HM131_07410 or tco:Theco_3574 | -
rxn15229_c: Guanosine ribohydrolase | H2O + Guanosine <-> Guanine + beta-D-Ribofuranose | cytosol | 3.2.2.1 | far:ABE41_018645 or hli:HLI_03225 or bhk:B4U37_04505 or brw:GOP56_21000 | -
rxn32386_c: Diphosphate 5-Phospho-Alpha-D-Ribosyltransferase | Guanine + PRPP -> PPi + H+ + GMP | cytosol | 2.4.2.22, 2.4.2.7, 2.4.2.8 | syf:Synpcc7942_2454 or clo:HMPREF0868_1085 or hmn:HM131_00710 or hhd:HBHAL_3632 or hmn:HM131_13185 | -
rxn00837_c: Inosine-5'-Phosphate:Nadp+ Oxidoreductase (Aminating) | NADPH + 2 H+ + GMP -> NADP + NH3 + IMP | cytosol | 1.6.6.8, 1.7.1.7 | meku:HUW50_21380 | -
rxn27686_c: ADENYLOSUCCINATE-SYNTHASE-RXN | GTP + L-Aspartate + IMP -> Phosphate + GDP + 2 H+ + Adenylosuccinate | cytosol | 6.3.4.4 | hli:HLI_12205 | -
rxn27708_c: 6-N-(1,2-dicarboxyethyl)AMP AMP-lyase | Adenylosuccinate <-> AMP + Fumarate | cytosol | 4.3.2.2 | hmn:HM131_17885 | -
rxn35698_c: 6-N-(1,2-Dicarboxyethyl)Amp Amp-Lyase | SAICAR <-> Fumarate + AICAR | cytosol | 4.3.2.2 | hmn:HM131_17885 | -
rxn27692_c: 10-Formyltetrahydrofolate:5'-phosphoribosyl-5-amino-4- | 10-Formyltetrahydrofolate + AICAR <-> Tetrahydrofolate + FAICAR | cytosol | 2.1.2.3 | hmn:HM131_17845 | -
rxn32750_c: Phosphoribosylglycinamide Formyltransferase | 10-Formyltetrahydrofolate + GAR <-> H+ + Tetrahydrofolate + N-Formyl-GAR | cytosol | 2.1.2.2 | hmn:HM131_17850 | -
rxn32174_c: Phosphoribosylformylglycinamidine Synthase | L-Glutamine + N-Formyl-GAR + H2O + ATP -> Phosphate + L-Glutamate + 5'-Phosphoribosylformylglycinamidine + ADP + H+ | cytosol | 6.3.5.3 | hco:LOKO_01542 or tnr:Thena_1233 | -
rxn32851_c: Phosphoribosylformylglycinamidine Cyclo-Ligase | ATP + 5'-Phosphoribosylformylglycinamidine <-> AIR + ADP + Phosphate + H+ | cytosol | 6.3.3.1 | kbs:EPA93_31380 or clt:CM240_2724 or hhd:HBHAL_1596 | -
rxn05114_c: 5-Amino-1-(5-Phospho-D-Ribosyl)Imidazole:Carbon-Dioxide Ligase (Adp-Forming) | ATP + H2CO3 + AIR -> 5-phosphoribosyl-5-carboxyaminoimidazole + ADP + Phosphate + 2 H+ | cytosol | 6.3.4.18 | hmn:HM131_17890 | -
rxn30710_c: IMP 1,2-hydrolase (decyclizing) | FAICAR -> IMP + H2O | cytosol | 2.1.2.3, 3.5.4.10 | hmn:HM131_17845 | -
rxn32176_c: Guanylate Kinase | ATP + H+ + GMP <-> ADP + GDP | cytosol | 2.7.4.8 | hli:HLI_02015 | -
rxn01446_c: Deoxyguanosine:orthophosphate ribosyltransferase | deoxyribose-1-phosphate + Guanine -> Phosphate + Deoxyguanosine | cytosol | 2.4.2.1, 2.4.2.4 | hli:HLI_17385 or hmn:HM131_10190 | -
rxn01352_c: dGTP triphosphohydrolase | H2O + dGTP <-> Deoxyguanosine + H+ + Triphosphate | cytosol | 3.1.5.1 | dmr:Deima_0839 | -
rxn01444_c: ATP:deoxyguanosine 5'-phosphotransferase | ATP + Deoxyguanosine <-> ADP + H+ + dGMP | cytosol | 2.7.1.113 | hmn:HM131_01080 | -
rxn32378_c: 2'-Deoxyguanosine 5'-monophosphate phosphohydrolase | dGMP + H2O -> Deoxyguanosine + Phosphate | cytosol | 3.1.3.5 | pms:KNP414_07378 or pms:KNP414_00934 or bcir:C2I06_22655 or grc:GI584_21575 or bxi:BK049_03570 or hmn:HM131_07410 or tco:Theco_3574 | -
rxn32939_c: Dgmp Phosphotransferase | ATP + H+ + dGMP <-> ADP + dGDP | cytosol | 2.7.4.12, 2.7.4.8 | hli:HLI_02015 | -
rxn30429_c: 2'-Deoxyguanosine 5'-diphosphate:oxidized-thioredoxin | GDP + trdrd <-> H2O + dGDP + trdox | cytosol | 1.17.4.1 | hmn:HM131_19645 or hmn:HM131_09630 or bmur:ABE28_012170 or hli:HLI_09885 | -
rxn33383_c: Dgdp Phosphotransferase | ATP + dGDP <-> ADP + dGTP | cytosol | 2.7.4.6 | hmn:HM131_10545 | -
rxn32974_c: 2'-Deoxyguanosine 5'-triphosphate diphosphohydrolase | H2O + dGTP -> PPi + 2 H+ + dGMP | cytosol | 3.6.1.-, 3.6.1.19 | hmn:HM131_08475 or gct:GC56T3_0826 or ntr:B0W44_04475 | -
rxn35430_c: dATP:pyruvate O2-phosphotransferase | Phosphoenolpyruvate + H+ + dGDP <-> Pyruvate + dGTP | cytosol | 2.7.1.40 | hmn:HM131_08180 | -
rxn35442_c: GTP:pyruvate 2-O-phosphotransferase | GDP + Phosphoenolpyruvate + H+ <-> Pyruvate + GTP | cytosol | 2.7.1.40 | hmn:HM131_08180 | -
rxn35439_c: dATP:pyruvate 2-O-phosphotransferase | Phosphoenolpyruvate + H+ + dADP <-> Pyruvate + dATP | cytosol | 2.7.1.40 | hmn:HM131_08180 | -
rxn31847_c: Dadp Phosphotransferase | ATP + dADP <-> ADP + dATP | cytosol | 2.7.4.6 | hmn:HM131_10545 | -
rxn05232_c: 2'-Deoxyadenosine 5'-Triphosphate:Oxydized-Thioredoxin 2'-Oxidoreductase | ATP + trdrd <-> H2O + dATP + trdox | cytosol | 1.17.4.2 | lae:LBAT_0056 | -
rxn30428_c: 2'-Deoxyadenosine 5'-diphosphate:oxidized-thioredoxin | ADP + trdrd <-> H2O + dADP + trdox | cytosol | 1.17.4.1 | hmn:HM131_19645 or hmn:HM131_09630 or bmur:ABE28_012170 or hli:HLI_09885 | -
rxn32473_c: Atp:Damp Phosphotransferase | ATP + H+ + dAMP <-> ADP + dADP | cytosol | 2.7.4.11, 2.7.4.3 | hmn:HM131_00325 | -
rxn05234_c: 2'-Deoxyguanosine 5'-Triphosphate:Oxydized-Thioredoxin 2'-Oxidoreductase | GTP + trdrd <-> H2O + dGTP + trdox | cytosol | 1.17.4.2 | lae:LBAT_0056 | -
rxn30189_c: Purine Nucleoside Phosphorylase | Guanine + Ribose 1-phosphate -> Phosphate + Guanosine | cytosol | 2.4.2.1, 2.4.2.15 | hli:HLI_17385 or hmn:HM131_10190 | -
rxn37586_c: N-Ribosyladenine Ribohydrolase | H2O + Adenosine <-> Adenine + beta-D-Ribofuranose | cytosol | 3.2.2.1, 3.2.2.7 | far:ABE41_018645 or hli:HLI_03225 or bhk:B4U37_04505 or brw:GOP56_21000 | -
rxn38024_c: ADENPRIBOSYLTRAN-RXN | PRPP + Adenine -> PPi + AMP + H+ | cytosol | 2.4.2.7, 2.4.2.8 | syf:Synpcc7942_2454 or hmn:HM131_00710 or hhd:HBHAL_3632 | -
rxn01859_c: Deoxyadenosine:orthophosphate ribosyltransferase | Adenine + deoxyribose-1-phosphate -> Phosphate + Deoxyadenosine | cytosol | 2.4.2.1 | hli:HLI_17385 or hmn:HM131_10190 | -
rxn01508_c: ATP:deoxyadenosine 5'-phosphotransferase | Deoxyadenosine + ATP <-> dAMP + ADP + H+ | cytosol | 2.7.1.76 | hmn:HM131_01085 | -
rxn33474_c: 2'-Deoxyadenosine 5'-monophosphate phosphohydrolase | H2O + dAMP -> Phosphate + Deoxyadenosine | cytosol | 3.1.3.5 | pms:KNP414_07378 or pms:KNP414_00934 or bcir:C2I06_22655 or grc:GI584_21575 or bxi:BK049_03570 or hmn:HM131_07410 or tco:Theco_3574 | -
rxn38134_c: GMP synthase | H2O + ATP + L-Glutamine + XMP -> PPi + AMP + L-Glutamate + 3 H+ + GMP | cytosol | 6.3.5.2 | hmn:HM131_17920 or lsz:JCM16776_0247 | -
rxn03039_c: 1-(5'-Phosphoribosyl)-5-Amino-4-Imidazolecarboxamide:Pyrophosphate Phosphoribosyltransferase | 5-Amino-4-imidazolecarboxyamide + PRPP -> AICAR + PPi + H+ | cytosol | 2.4.2.7 | syf:Synpcc7942_2454 or hhd:HBHAL_3632 | -
rxn19339_c: 2',3'-Cyclic GMP 3'-nucleotidohydrolase | 2',3'-Cyclic GMP + H2O <-> Gp + H+ | cytosol | 3.1.4.16 | pms:KNP414_00934 or bcir:C2I06_22655 or grc:GI584_21575 | -
rxn17765_c: 3'-nucleotidase (GMP) | H2O + Gp -> Phosphate + Guanosine | cytosol | 3.1.3.6 | pms:KNP414_00934 or bcir:C2I06_22655 or grc:GI584_21575 | -
rxn19338_c: 2',3'-Cyclic AMP 3'-nucleotidohydrolase | 2',3'-Cyclic AMP + H2O <-> 3'-AMP + H+ | cytosol | 3.1.4.16 | pms:KNP414_00934 or bcir:C2I06_22655 or grc:GI584_21575 | -
rxn17763_c: 3'-Adenosine monophosphate phosphohydrolase | H2O + 3'-AMP -> Phosphate + Adenosine | cytosol | 3.1.3.6 | pms:KNP414_00934 or bcir:C2I06_22655 or grc:GI584_21575 | -
rxn38233_c: 3.6.4.9-RXN | H2O + ATP -> ADP + Phosphate + H+ | cytosol | 3.6.1.15, 3.6.1.3, 3.6.1.5 | cls:CXIVA_03470 or mhaz:BHR79_08540 or hmn:HM131_13250 or opr:Ocepr_0567 or cld:CLSPO_c13220 or aaxa:NCTC10138_00241 or bmel:DK63_502 or pof:GS400_16150 or dca:Desca_0388 or spoa:EQM13_00950 | -
rxn33490_c: Sulfate Adenylyltransferase | PPi + APS -> Sulfate + ATP | cytosol | 2.7.7.4 | pspi:PS2015_2322 or ksc:CD178_02331 or gur:Gura_3828 or pmob:HG718_01310 or dfe:Dfer_2617 or hhd:HBHAL_4420 or fer:FNB15_04195 or vim:GWK91_10975 or bprl:CL2_12040 | -
rxn27688_c: Adenylylsulfate Kinase | ATP + APS <-> ADP + 3-phosphoadenylylsulfate + H+ | cytosol | 2.7.1.25 | pspi:PS2015_2322 or ksc:CD178_02331 or gur:Gura_3828 or pmob:HG718_01310 or vim:GWK91_10965 or fer:FNB15_04195 or hhd:HBHAL_2677 or hhd:HBHAL_4422 | -
rxn01962_c: XTP pyrophosphohydrolase | XTP + H2O -> PPi + 2 H+ + XMP | cytosol | 3.6.1.-, 3.6.1.19, 3.6.1.66 | hmn:HM131_08475 or gct:GC56T3_0826 or ntr:B0W44_04475 | -
rxn33568_c: GTP diphosphohydrolase (diphosphate-forming) | H2O + GTP -> PPi + 2 H+ + GMP | cytosol | 3.6.1.19, 3.6.1.8 | hmn:HM131_08475 or bmel:DK63_502 or gct:GC56T3_0826 or ntr:B0W44_04475 | -
rxn35431_c: APS:ATP adenylyltransferase | ATP + APS -> AppppA + Sulfate + H+ | cytosol | 2.7.7.53 | mmal:CKJ54_13250 or vne:CFK40_18060 | -
rxn35438_c: Bis(5'-Nucleosyl)-Tetraphosphatase (Symmetrical) | H2O + AppppA <-> 2 ADP | cytosol | 3.6.1.41 | oih:OB1223 | -
rxn35428_c: ADP:ATP adenylyltransferase | ATP + ADP -> Phosphate + H+ + AppppA | cytosol | 2.7.7.53 | mmal:CKJ54_13250 or vne:CFK40_18060 | -
rxn27685_c: Adenylokinase | ATP + AMP + H+ <-> 2 ADP | cytosol | 2.7.4.3 | hmn:HM131_00325 | -
rxn28100_c: Glutamine Ribosylpyrophosphate 5-Phosphate Amidotransferase | H2O + L-Glutamine + PRPP -> 5-Phosphoribosylamine + PPi + L-Glutamate + H+ | cytosol | 2.4.2.14 | hmn:HM131_17860 | -
rxn27916_c: Phosphoribosylglycinamide Synthetase | ATP + Glycine + 5-Phosphoribosylamine -> ADP + Phosphate + H+ + GAR | cytosol | 6.3.4.13 | hmn:HM131_17840 | -
rxn33573_c: ATP:IDP phosphotransferase | ATP + IDP <-> ADP + ITP | cytosol | 2.7.4.6 | hmn:HM131_10545 | -
rxn32148_c: Inosine 5'-triphosphate pyrophosphohydrolase | H2O + ITP -> PPi + 2 H+ + IMP | cytosol | 3.6.1.-, 3.6.1.19, 3.6.1.8 | hmn:HM131_08475 or bmel:DK63_502 or gct:GC56T3_0826 or ntr:B0W44_04475 | -
rxn14393_c: ATP:ADP phosphatransferase | -> | several | - | hmn:HM131_10545 | - Closed in the default model.
rxn33024_c: Gdp Phosphotransferase | ATP + GDP <-> ADP + GTP | cytosol | 2.7.4.6 | hmn:HM131_10545 | -
rxn02517_c: Atp:Didp Phosphotransferase | dIDP + ATP <-> dITP + ADP | cytosol | 2.7.4.6 | hmn:HM131_10545 | -
rxn02518_c: 2'-Deoxyinosine-5'-triphosphate pyrophosphohydrolase | dITP + H2O -> dIMP + PPi + 2 H+ | cytosol | 3.6.1.-, 3.6.1.19 | hmn:HM131_08475 or gct:GC56T3_0826 or ntr:B0W44_04475 | -
rxn33891_c: ATP Pyrophosphatase | H2O + ATP -> PPi + AMP + 2 H+ | cytosol | 3.6.1.8 | bmel:DK63_502 | -
rxn28560_c: Adp-Ribose Pyrophosphatase | ADPribose + H2O -> AMP + 2 H+ + ribose-5-phosphate | cytosol | 3.6.1.-, 3.6.1.13, 3.6.1.21 | hmn:HM131_10155 or tpk:JO40_05360 or baci:B1NLA3E_20495 or mcn:Mcup_1374 | -
rxn33193_c: Gtp Diphosphokinase | ATP + GTP <-> AMP + 2 H+ + Guanosine 5'-triphosphate,3'-diphosphate | cytosol | 2.7.6.5 | hhd:HBHAL_3631 or hhd:HBHAL_2325 | -
rxn33412_c: Guanosine-5'-Triphosphate,3'-Diphosphate Pyrophosphatase | Guanosine 5'-triphosphate,3'-diphosphate + H2O -> Guanosine 3',5'-bis(diphosphate) + Phosphate + H+ | cytosol | 3.6.1.11, 3.6.1.40 | tid:Thein_0147 | -
rxn33062_c: Guanosine-3',5'-bis(diphosphate) 3'-pyrophosphohydrolase | H2O + Guanosine 3',5'-bis(diphosphate) -> PPi + GDP | cytosol | 3.1.7.2 | hmn:HM131_20335 or hhd:HBHAL_3631 | -
rxn33359_c: Allantoate deiminase | Allantoate + H2O + 2 H+ <-> Ureidoglycine + CO2 + NH3 | cytosol | 3.5.3.9 | hhd:HBHAL_1512 | -
rxn37546_c: Phosphoribosylaminoimidazole-Succinocarboxamide Synthetase | ATP + L-Aspartate + 5'-Phosphoribosyl-4-carboxy-5-aminoimidazole -> ADP + Phosphate + 2 H+ + SAICAR | cytosol | 6.3.2.6 | hmn:HM131_17880 | -
rxn16356_c: Urate,Nadh:Oxygen Oxidoreductase (5-Hydroxyisourate Forming) | Urate + NADH + O2 + H+ -> 5-Hydroxyisourate + H2O + NAD | cytosol | 1.14.13.113 | kgy:EHF36_08190 | -